A KEGG organism pathway
Organism: Corynebacterium aquatimens (Prokaryotes > Bacteria > Actinomycetota > Corynebacterium)
The steps and any description are KEGG's general ones. This genome's genes are matched to them by orthology.

[Reactions]
di-trans,poly-cis-Undecaprenyl diphosphate => di-trans,poly-cis-Undecaprenyl phosphate. di-trans,poly-cis-Undecaprenyl diphosphate + H2O <=> di-trans,poly-cis-Undecaprenyl phosphate + Orthophosphate (R05627, EC 3.6.1.27). Catalysed by undecaprenyl-diphosphatase: uppP (CAQUA_05705).
UDP-N-acetyl-D-glucosamine + di-trans,poly-cis-Undecaprenyl phosphate => N-Acetyl-alpha-D-glucosaminyl-diphospho-ditrans,octacis-undecaprenol. UDP-N-acetyl-D-glucosamine + di-trans,poly-cis-Undecaprenyl phosphate <=> N-Acetyl-alpha-D-glucosaminyl-diphospho-ditrans,octacis-undecaprenol + UMP (R12859, EC 2.7.8.33). Catalysed by UDP-GlcNAc:undecaprenyl-phosphate/decaprenyl-phosphate GlcNAc-1-phosphate transferase: wecA (CAQUA_06925).

Name of this pathway: Teichoic acid biosynthesis - Corynebacterium aquatimens
KEGG pathway caqm00552
Class: Metabolism > Glycan biosynthesis and metabolism
